Organism: Cryobacterium algoritolerans. Proteins placed by automatic annotation (unreviewed entries).

Member: UDP-glucose--hexose-1-phosphate uridylyltransferase (EC 2.7.7.12). Genes: galT (E3O19_14340, A0A4R8WK64)
  alpha-D-galactose 1-phosphate + UDP-alpha-D-glucose = alpha-D-glucose 1-phosphate + UDP-alpha-D-galactose [RHEA:13989]
Member: UDP-glucose 4-epimerase (EC 5.1.3.2). Genes: galE (E3O19_03560, A0A4R8X116)
  UDP-alpha-D-glucose = UDP-alpha-D-galactose [RHEA:22168]

Pathway: galactose metabolism (carbohydrate metabolism) in Cryobacterium algoritolerans.
